# Protein homeostasis > ubiquitin-proteasome system > 26S proteasome > 19S regulatory particle > ATPase components > regulatory component RPT5

Organism: Lactuca sativa
Source: MapMan bin assignment (PLAZA 5.0)

Genes assigned to this bin (1):
- Lsat_1_v5_gn_7_72081

Identifier: 19.2.5.2.1.5
Parent bin: Protein homeostasis > ubiquitin-proteasome system > 26S proteasome > 19S regulatory particle > ATPase components
